Protein glycosylation in Natronosporangium hydrolyticum

Class: Protein modification. Proteins placed by automatic annotation (unreviewed entries).

Other members. Genes: JQS43_03470 (A0A895YST3)
